Sphingolipid metabolism in Chlamydomonas reinhardtii

Class: Lipid metabolism. Proteins placed by automatic annotation (unreviewed entries).

Member: serine C-palmitoyltransferase (EC 2.3.1.50). Genes: CHLRE_04g230144v5 (A0A2K3DUX7)
  L-serine + hexadecanoyl-CoA + H(+) = 3-oxosphinganine + CO2 + CoA [RHEA:14761]
Other members. Genes: CHLRE_17g733650v5 (A0A2K3CR68), CHLRE_09g409250v5 (A0A2K3DFI4)
